Tryptophan metabolism - Herbiconiux salviae
KEGG pathway hea00380
Organism: Herbiconiux salviae (Prokaryotes > Bacteria > Actinomycetota > Herbiconiux)
Projected from a reference pathway through KEGG orthologs, so not all of it need apply to this organism.
Class: Metabolism > Amino acid metabolism

Reactions:
* L-Tryptophan => L-Formylkynurenine. L-Tryptophan + Oxygen <=> L-Formylkynurenine (R00678, EC 1.13.11.11). Catalysed by tryptophan 2,3-dioxygenase: HL652_00200.
* L-Formylkynurenine => L-Kynurenine. L-Formylkynurenine + H2O <=> Formate + L-Kynurenine (R01959, EC 3.5.1.9). Catalysed by arylformamidase: HL652_17410.
* 3-Hydroxy-L-kynurenine => 3-Hydroxyanthranilate. 3-Hydroxy-L-kynurenine + H2O <=> 3-Hydroxyanthranilate + L-Alanine (R02668, EC 3.7.1.3). Catalysed by kynureninase: kynU (HL652_00205).
* 3-Hydroxyanthranilate => Cinnavalininate. 2 3-Hydroxyanthranilate + 4 Oxygen <=> Cinnavalininate + 2 Superoxide + 2 Hydrogen peroxide + 2 H+ (R02670, EC 1.11.1.6). Catalysed by catalase: HL652_15960.
* Indole-3-acetaldehyde => Indole-3-acetate. Indole-3-acetaldehyde + NAD+ + H2O <=> Indole-3-acetate + NADH + H+ (R02678, EC 1.2.1.3). Catalysed by aldehyde dehydrogenase (NAD+): HL652_08895, HL652_08970, HL652_16025.
* (Indol-3-yl)acetamide => Indole-3-acetate. (Indol-3-yl)acetamide + H2O <=> Indole-3-acetate + Ammonia (R03096, EC 3.5.1.4). Catalysed by amidase: HL652_09275, HL652_10695, HL652_16735, HL652_18705, HL652_21430.
* L-Formylkynurenine => Formylanthranilate. L-Formylkynurenine + H2O <=> Formylanthranilate + L-Alanine (R03936, EC 3.7.1.3). Catalysed by kynureninase: kynU.
* Formylanthranilate => Anthranilate. Formylanthranilate + H2O <=> Formate + Anthranilate (R00988, EC 3.5.1.9). Catalysed by arylformamidase: HL652_17410.
* L-Kynurenine => Anthranilate. L-Kynurenine + H2O <=> Anthranilate + L-Alanine (R00987, EC 3.7.1.3). Catalysed by kynureninase: kynU.
* 2-Oxoadipate => Glutaryl-CoA. 2-Oxoadipate + CoA + NAD+ <=> Glutaryl-CoA + CO2 + NADH + H+ (R01933, EC 1.2.1.-). Catalysed by dihydrolipoyl dehydrogenase: lpdA (HL652_08495).
* Glutaryl-CoA => Crotonoyl-CoA. Glutaryl-CoA + Electron-transferring flavoprotein <=> Crotonoyl-CoA + Reduced electron-transferring flavoprotein + CO2 (R02488, EC 1.3.8.6). Catalysed by glutaryl-CoA dehydrogenase: HL652_12750, HL652_21200.
* Acetoacetyl-CoA => Acetyl-CoA. 2 Acetyl-CoA <=> CoA + Acetoacetyl-CoA (R00238, EC 2.3.1.9). Catalysed by acetyl-CoA C-acetyltransferase: HL652_14535, HL652_21215.
* 5-Hydroxy-N-formylkynurenine => 5-Hydroxykynurenine. 5-Hydroxy-N-formylkynurenine + H2O <=> 5-Hydroxykynurenine + Formate (R04911, EC 3.5.1.9). Catalysed by arylformamidase: HL652_17410.
* 5-Hydroxyindoleacetaldehyde => 5-Hydroxyindoleacetate. 5-Hydroxyindoleacetaldehyde + NAD+ + H2O <=> 5-Hydroxyindoleacetate + H+ + NADH (R04903, EC 1.2.1.3). Catalysed by aldehyde dehydrogenase (NAD+): HL652_08895, HL652_08970, HL652_16025.
